MapMan bin: Solute transport > channels > MCU calcium uniporter complex
Species: Manihot esculenta
Database: MapMan bin assignment (MapMan store resource 540)
Identifier: 24.3.15
Parent bin: Solute transport > channels
Child terms with annotated genes: Solute transport > channels > MCU calcium uniporter complex > channel component MCU (5); Solute transport > channels > MCU calcium uniporter complex > regulatory component MICU (2); Solute transport > channels > MCU calcium uniporter complex > accessory regulatory component MCUR (2)

Solute transport > channels > MCU calcium uniporter complex > channel component MCU (5):
LOC110606656, LOC110606957, LOC110614896, LOC110627399, LOC110630308

Solute transport > channels > MCU calcium uniporter complex > regulatory component MICU (2):
- LOC110630766 (calcium uptake protein, mitochondrial)
- LOC110603809 (calcium uptake protein, mitochondrial)

Solute transport > channels > MCU calcium uniporter complex > accessory regulatory component MCUR (2):
LOC110611704 LOC110613997
